One subsystem of Gut microbiome atlas model msp_1861, a genome-scale metabolic model of unclassified Fusobacterium (metagenomic species pangenome msp_1861): 19 reactions.
The model file names no subsystems; reactions are grouped by the subsystem or pathway that their identifiers have in BiGG, VMH, KEGG or MetaCyc, so a group may be only a fragment of its pathway.

1. UDPglucose 4-epimerase, EC 5.1.3.2
   UDP-glucose ⇌ UDP-galactose  (cytosol)

2. UDPglucose:alpha-D-galactose-1-phosphate uridylyltransferase, EC 2.7.7.12
   UDP-glucose + D-Galactose 1-phosphate ⇌ UDP-galactose + Glucose-1-phosphate  (cytosol)

3. Galactosylglycerol galactohydrolase, EC 3.2.1.22
   H2O + Galactosylglycerol → Glycerol + Galactose  (cytosol)

4. ATP:D-galactose 1-phosphotransferase, EC 2.7.1.6
   ATP + Galactose → ADP + D-Galactose 1-phosphate  (cytosol)

5. 1-alpha-D-Galactosyl-myo-inositol galactohydrolase, EC 3.2.1.22
   H2O + Galactinol → Galactose + L-Inositol  (cytosol)

6. Epimelibiose galactohydrolase, EC 3.2.1.22
   H2O + Epimelibiose → Galactose + D-Mannose  (cytosol)

7. Melibiitol galactohydrolase, EC 3.2.1.22
   H2O + Melibiitol → Galactose + Sorbitol  (cytosol)

8. ATP:D-tagatose-6-phosphate 1-phosphotransferase, EC 2.7.1.11, 2.7.1.144, 2.7.1.145, 2.7.1.56
   ATP + D-Tagatose 6-phosphate → ADP + D-Tagatose 1,6-biphosphate  (cytosol)

9. ITP:D-Tagatose 6-phosphate 1-phosphotransferase, EC 2.7.1.11
   ITP + D-Tagatose 6-phosphate ⇌ IDP + D-Tagatose 1,6-biphosphate  (cytosol)

10. CTP:D-Tagatose 6-phosphate 1-phosphotransferase, EC 2.7.1.11
   CTP + D-Tagatose 6-phosphate → CDP + D-Tagatose 1,6-biphosphate  (cytosol)

11. UTP:D-Tagatose 6-phosphate 1-phosphotransferase, EC 2.7.1.11
   UTP + D-Tagatose 6-phosphate → UDP + D-Tagatose 1,6-biphosphate  (cytosol)

12. a-galactosidase (stachyose), EC 3.2.1.22
   H2O + Stachyose → Galactose + Melitose  (cytosol)

13. Raffinose galactohydrolase, EC 3.2.1.22
   H2O + Melitose → Sucrose + Galactose  (cytosol)

14. alpha-D-Glucoside glucohydrolase, EC 3.2.1.20, 3.2.1.26, 3.2.1.48
   H2O + Sucrose → D-Glucose + D-Fructose  (cytosol)

15. Raffinose fructohydrolase, EC 3.2.1.26
   H2O + Melitose → D-Fructose + Melibiose  (cytosol)

16. alpha-D-Glucoside glucohydrolase, EC 3.2.1.20, 3.2.1.22
   H2O + Melibiose → D-Glucose + Galactose  (cytosol)

17. Stachyose fructohydrolase, EC 3.2.1.26
   H2O + Stachyose → D-Fructose + Manninotriose  (cytosol)

18. rxn03838, EC 3.2.1.22
   H2O + Manninotriose → Galactose + Melibiose  (cytosol)

19. Protein-N(pai)-phosphohistidine:sugar N(pai)-phosphotransferase, EC 2.7.1.69
   H+ + LACT + Protein N-pros-phosphohistidine → Lactose-6-phosphate + Protein histidine  (cytosol)

Subsystem: Galactose metabolism